Organism: Pedobacter xixiisoli. Proteins placed by automatic annotation (unreviewed entries).

Sub-pathway: chorismate from D-erythrose 4-phosphate and phosphoenolpyruvate
Step 3 of 7: 3-dehydroquinate dehydratase (EC 4.2.1.10). Genes: aroQ (SAMN06297358_1490, A0A285ZX86)
  3-dehydroquinate = 3-dehydroshikimate + H2O [RHEA:21096]
Step 5 of 7: shikimate kinase (EC 2.7.1.71). Genes: aroK (SAMN06297358_2012, A0A285ZZJ1)
  shikimate + ATP = 3-phosphoshikimate + ADP + H(+) [RHEA:13121]
Step 6 of 7: 3-phosphoshikimate 1-carboxyvinyltransferase (EC 2.5.1.19). Genes: aroA (SAMN06297358_0440, A0A285ZQS2)
  3-phosphoshikimate + phosphoenolpyruvate = 5-O-(1-carboxyvinyl)-3-phosphoshikimate + phosphate [RHEA:21256]
Step 7 of 7: chorismate synthase (EC 4.2.3.5). Genes: aroC (SAMN06297358_0439, A0A285ZQT6)
  5-O-(1-carboxyvinyl)-3-phosphoshikimate = chorismate + phosphate [RHEA:21020]

Pathway: chorismate biosynthesis (metabolic intermediate biosynthesis) in Pedobacter xixiisoli.
